Hmga2
Organism: Rattus norvegicus (translated from human by orthology)
Modification: phosphorylation
Evidence: text mining, prediction, high-throughput screens or automatic expansion of pathway diagrams; not curated as such by hand; the effect may be indirect

Proteins and sites reported downstream:
- Ctnnb1: Ser552 [REACH; PMID 30031230]